Pathway: Novobiocin biosynthesis - Wielerella bovis
KEGG pathway wbo00401
Organism: Wielerella bovis (Prokaryotes > Bacteria > Betaproteobacteria > Wielerella)
Derived from the reference map by orthology, which does not show that the pathway is active here.
Class: Metabolism > Biosynthesis of other secondary metabolites

[Reactions]
* L-Tyrosine <=> 3-(4-Hydroxyphenyl)pyruvate. L-Tyrosine + 2-Oxoglutarate <=> 3-(4-Hydroxyphenyl)pyruvate + L-Glutamate (R00734, EC 2.6.1.57, 2.6.1.9). Catalysed by histidinol-phosphate aminotransferase: hisC (MIS45_04945); aromatic-amino-acid transaminase: MIS45_03915.
* Prephenate => 3-(4-Hydroxyphenyl)pyruvate. Prephenate + NAD+ <=> 3-(4-Hydroxyphenyl)pyruvate + CO2 + NADH + H+ (R01728, EC 1.3.1.12). Catalysed by prephenate dehydrogenase: MIS45_10005.
